Propanoyl-CoA degradation in Mycolicibacterium iranicum

Class: Metabolic intermediate metabolism. Proteins placed by automatic annotation (unreviewed entries).

Sub-pathway: succinyl-CoA from propanoyl-CoA
Step 3 of 3: methylmalonyl-CoA mutase (EC 5.4.99.2). Genes: FHR72_002008 (A0A839Q352)
  (R)-methylmalonyl-CoA = succinyl-CoA [RHEA:22888]
